# Ascorbate and aldarate metabolism - Herbaspirillum seropedicae SmR1
KEGG pathway hse00053
Organism: Herbaspirillum seropedicae SmR1 (Prokaryotes > Bacteria > Betaproteobacteria > Herbaspirillum)
Projected from a reference pathway through KEGG orthologs, so not all of it need apply to this organism.
Class: Metabolism > Carbohydrate metabolism

## Reactions
UDP-glucose => UDP-glucuronate. UDP-glucose + H2O + 2 NAD+ <=> UDP-glucuronate + 2 NADH + 2 H+ (R00286, EC 1.1.1.22). Catalysed by UDPglucose 6-dehydrogenase: ugd (Hsero_2003), ugdH (Hsero_3685).
L-Gulonate <=> L-Gulono-1,4-lactone. L-Gulono-1,4-lactone + H2O <=> L-Gulonate (R02933, EC 3.1.1.17). Catalysed by gluconolactonase: Hsero_4455, Hsero_4020.
D-Glucuronolactone <=> D-Glucarate. D-Glucuronolactone + NAD+ + 2 H2O <=> D-Glucarate + NADH + H+ (R02957, EC 1.2.1.3). Catalysed by aldehyde dehydrogenase (NAD+): Hsero_1022, Hsero_2254, Hsero_0960, betB (Hsero_1138).
D-Glucarate <=> 5-Dehydro-4-deoxy-D-glucarate. D-Glucarate <=> 5-Dehydro-4-deoxy-D-glucarate + H2O (R02752, EC 4.2.1.40). Catalysed by glucarate dehydratase: Hsero_1142, gudD (Hsero_1156).
5-Dehydro-4-deoxy-D-glucarate <=> 2,5-Dioxopentanoate. 5-Dehydro-4-deoxy-D-glucarate <=> 2,5-Dioxopentanoate + H2O + CO2 (R02279, EC 4.2.1.41). Catalysed by 5-dehydro-4-deoxyglucarate dehydratase: Hsero_3147.
2,5-Dioxopentanoate <=> 2-Oxoglutarate. 2,5-Dioxopentanoate + NADP+ + H2O <=> 2-Oxoglutarate + NADPH + H+ (R00264, EC 1.2.1.26, 1.2.1.3). Catalysed by aldehyde dehydrogenase (NAD+): Hsero_1022, Hsero_2254, Hsero_0960, betB; 2,5-dioxopentanoate dehydrogenase: Hsero_0147.
D-Glucarate <=> 2-Dehydro-3-deoxy-D-glucarate. D-Glucarate <=> 2-Dehydro-3-deoxy-D-glucarate + H2O (R08056, EC 4.2.1.40). Catalysed by glucarate dehydratase: Hsero_1142, gudD.
2-Dehydro-3-deoxy-L-arabinonate <=> 2,5-Dioxopentanoate. 2-Dehydro-3-deoxy-L-arabinonate <=> 2,5-Dioxopentanoate + H2O (R02278, EC 4.2.1.43). Catalysed by 2-keto-3-deoxy-L-arabinonate dehydratase: dapA (Hsero_1368).
D-Galacturonate => D-Galactaro-1,5-lactone. D-Galacturonate + NAD+ <=> D-Galactaro-1,5-lactone + NADH + H+ (R10841, EC 1.1.1.203). Catalysed by uronate dehydrogenase: wcaG (Hsero_4608).
L-Arabinono-1,4-lactone <=> L-Arabinonate. L-Arabinono-1,4-lactone + H2O <=> L-Arabinonate (R02526, EC 3.1.1.15). Catalysed by L-arabinonolactonase: Hsero_1044.
L-Arabinonate <=> 2-Dehydro-3-deoxy-L-arabinonate. L-Arabinonate <=> 2-Dehydro-3-deoxy-L-arabinonate + H2O (R02522, EC 4.2.1.25). Catalysed by L-arabonate dehydrase: ilvD (Hsero_3335), Hsero_1040.
D-Galactarate <=> 5-Dehydro-4-deoxy-D-glucarate. D-Galactarate <=> 5-Dehydro-4-deoxy-D-glucarate + H2O (R05608, EC 4.2.1.42). Catalysed by galactarate dehydratase: garD (Hsero_3150).
